L-threonine degradation via oxydo-reductase pathway in Chitinophaga agri

Class: Amino-acid degradation. Proteins placed by automatic annotation (unreviewed entries).

Sub-pathway: glycine from L-threonine
Step 2 of 2: glycine C-acetyltransferase (EC 2.3.1.29). Genes: kbl (GWR21_20105, A0A6B9ZHD5)
  glycine + acetyl-CoA = (2S)-2-amino-3-oxobutanoate + CoA [RHEA:20736]
